GSVIVG01025313001 targets
Vitis vinifera, PlantRegMap

Method: promoter scan with the factor's binding motif, no further support

Genes with the motif in their promoter (799):
GSVIVG01000009001 GSVIVG01000025001 GSVIVG01000033001 GSVIVG01000078001 GSVIVG01000134001 GSVIVG01000153001 GSVIVG01000257001 GSVIVG01000301001 GSVIVG01000378001 GSVIVG01000383001 GSVIVG01000422001 GSVIVG01000472001 GSVIVG01000528001 GSVIVG01000654001 GSVIVG01000708001 GSVIVG01000726001 GSVIVG01000771001 GSVIVG01000836001 GSVIVG01000876001 GSVIVG01000921001 GSVIVG01000938001 GSVIVG01000986001 GSVIVG01001028001 GSVIVG01001076001 GSVIVG01001111001
GSVIVG01001119001 GSVIVG01001121001 GSVIVG01001162001 GSVIVG01001182001 GSVIVG01001210001 GSVIVG01001214001 GSVIVG01001264001 GSVIVG01001267001 GSVIVG01001281001 GSVIVG01001406001 GSVIVG01001495001 GSVIVG01001514001 GSVIVG01001527001 GSVIVG01001552001 GSVIVG01001583001 GSVIVG01001627001 GSVIVG01001695001 GSVIVG01001700001 GSVIVG01001793001 GSVIVG01001794001 GSVIVG01001797001 GSVIVG01001816001 GSVIVG01001852001 GSVIVG01001925001 GSVIVG01002017001
GSVIVG01002252001 GSVIVG01002332001 GSVIVG01002369001 GSVIVG01002482001 GSVIVG01002505001 GSVIVG01002527001 GSVIVG01002752001 GSVIVG01002790001 GSVIVG01002807001 GSVIVG01002818001 GSVIVG01002895001 GSVIVG01002961001 GSVIVG01003109001 GSVIVG01003176001 GSVIVG01003177001 GSVIVG01003413001 GSVIVG01003474001 GSVIVG01003501001 GSVIVG01003612001 GSVIVG01003663001 GSVIVG01003670001 GSVIVG01003695001 GSVIVG01003720001 GSVIVG01003724001 GSVIVG01003726001
GSVIVG01003760001 GSVIVG01003761001 GSVIVG01003782001 GSVIVG01003791001 GSVIVG01003819001 GSVIVG01004021001 GSVIVG01004118001 GSVIVG01004124001 GSVIVG01004129001 GSVIVG01004516001 GSVIVG01004711001 GSVIVG01004798001 GSVIVG01004859001 GSVIVG01004954001 GSVIVG01004963001 GSVIVG01005136001 GSVIVG01005137001 GSVIVG01005149001 GSVIVG01005169001 GSVIVG01005316001 GSVIVG01005552001 GSVIVG01005725001 GSVIVG01005747001 GSVIVG01005751001 GSVIVG01005836001
GSVIVG01006113001 GSVIVG01006131001 GSVIVG01006135001 GSVIVG01006267001 GSVIVG01006329001 GSVIVG01006468001 GSVIVG01006484001 GSVIVG01006509001 GSVIVG01006576001 GSVIVG01006592001 GSVIVG01006611001 GSVIVG01006634001 GSVIVG01006784001 GSVIVG01006876001 GSVIVG01007062001 GSVIVG01007141001 GSVIVG01007342001 GSVIVG01007522001 GSVIVG01007533001 GSVIVG01007564001 GSVIVG01007585001 GSVIVG01007646001 GSVIVG01007686001 GSVIVG01007759001 GSVIVG01007765001
GSVIVG01007841001 GSVIVG01007852001 GSVIVG01007853001 GSVIVG01007934001 GSVIVG01007987001 GSVIVG01007993001 GSVIVG01008047001 GSVIVG01008067001 GSVIVG01008084001 GSVIVG01008086001 GSVIVG01008105001 GSVIVG01008106001 GSVIVG01008119001 GSVIVG01008186001 GSVIVG01008259001 GSVIVG01008284001 GSVIVG01008288001 GSVIVG01008296001 GSVIVG01008341001 GSVIVG01008421001 GSVIVG01008460001 GSVIVG01008536001 GSVIVG01008579001 GSVIVG01008589001 GSVIVG01008667001
GSVIVG01008707001 GSVIVG01008758001 GSVIVG01008773001 GSVIVG01008795001 GSVIVG01008817001 GSVIVG01008820001 GSVIVG01008883001 GSVIVG01008891001 GSVIVG01008923001 GSVIVG01008956001 GSVIVG01008957001 GSVIVG01008958001 GSVIVG01008984001 GSVIVG01009096001 GSVIVG01009191001 GSVIVG01009208001 GSVIVG01009219001 GSVIVG01009272001 GSVIVG01009284001 GSVIVG01009285001 GSVIVG01009318001 GSVIVG01009381001 GSVIVG01009384001 GSVIVG01009427001 GSVIVG01009469001
GSVIVG01009470001 GSVIVG01009544001 GSVIVG01009556001 GSVIVG01009561001 GSVIVG01009592001 GSVIVG01009601001 GSVIVG01009638001 GSVIVG01009645001 GSVIVG01009662001 GSVIVG01009681001 GSVIVG01009723001 GSVIVG01009755001 GSVIVG01009833001 GSVIVG01009838001 GSVIVG01009939001 GSVIVG01009957001 GSVIVG01009986001 GSVIVG01010034001 GSVIVG01010075001 GSVIVG01010196001 GSVIVG01010300001 GSVIVG01010309001 GSVIVG01010366001 GSVIVG01010442001 GSVIVG01010538001
GSVIVG01010572001 GSVIVG01010578001 GSVIVG01010583001 GSVIVG01010644001 GSVIVG01010686001 GSVIVG01010709001 GSVIVG01010790001 GSVIVG01010812001 GSVIVG01010822001 GSVIVG01010827001 GSVIVG01010860001 GSVIVG01010916001 GSVIVG01011006001 GSVIVG01011007001 GSVIVG01011047001 GSVIVG01011051001 GSVIVG01011076001 GSVIVG01011138001 GSVIVG01011201001 GSVIVG01011273001 GSVIVG01011283001 GSVIVG01011365001 GSVIVG01011369001 GSVIVG01011370001 GSVIVG01011409001
GSVIVG01011436001 GSVIVG01011478001 GSVIVG01011479001 GSVIVG01011499001 GSVIVG01011597001 GSVIVG01011635001 GSVIVG01011637001 GSVIVG01011670001 GSVIVG01011676001 GSVIVG01011707001 GSVIVG01011768001 GSVIVG01011863001 GSVIVG01011914001 GSVIVG01011925001 GSVIVG01011962001 GSVIVG01012057001 GSVIVG01012061001 GSVIVG01012071001 GSVIVG01012130001 GSVIVG01012140001 GSVIVG01012166001 GSVIVG01012181001 GSVIVG01012182001 GSVIVG01012201001 GSVIVG01012207001
GSVIVG01012421001 GSVIVG01012436001 GSVIVG01012443001 GSVIVG01012590001 GSVIVG01012608001 GSVIVG01012737001 GSVIVG01012851001 GSVIVG01012855001 GSVIVG01012856001 GSVIVG01013015001 GSVIVG01013044001 GSVIVG01013051001 GSVIVG01013228001 GSVIVG01013466001 GSVIVG01013533001 GSVIVG01013543001 GSVIVG01013573001 GSVIVG01013631001 GSVIVG01013644001 GSVIVG01013706001 GSVIVG01013730001 GSVIVG01013732001 GSVIVG01013775001 GSVIVG01013802001 GSVIVG01013821001
GSVIVG01013825001 GSVIVG01013875001 GSVIVG01013903001 GSVIVG01013913001 GSVIVG01013916001 GSVIVG01014028001 GSVIVG01014094001 GSVIVG01014096001 GSVIVG01014101001 GSVIVG01014227001 GSVIVG01014276001 GSVIVG01014303001 GSVIVG01014336001 GSVIVG01014454001 GSVIVG01014470001 GSVIVG01014471001 GSVIVG01014501001 GSVIVG01014548001 GSVIVG01014595001 GSVIVG01014660001 GSVIVG01014685001 GSVIVG01014693001 GSVIVG01014751001 GSVIVG01014831001 GSVIVG01014837001
GSVIVG01014997001 GSVIVG01015173001 GSVIVG01015184001 GSVIVG01015272001 GSVIVG01015288001 GSVIVG01015314001 GSVIVG01015360001 GSVIVG01015379001 GSVIVG01015385001 GSVIVG01015403001 GSVIVG01015438001 GSVIVG01015535001 GSVIVG01015548001 GSVIVG01015573001 GSVIVG01015707001 GSVIVG01015708001 GSVIVG01015721001 GSVIVG01015736001 GSVIVG01015820001 GSVIVG01015851001 GSVIVG01015920001 GSVIVG01016019001 GSVIVG01016090001 GSVIVG01016157001 GSVIVG01016161001
GSVIVG01016293001 GSVIVG01016295001 GSVIVG01016328001 GSVIVG01016349001 GSVIVG01016364001 GSVIVG01016366001 GSVIVG01016378001 GSVIVG01016411001 GSVIVG01016427001 GSVIVG01016428001 GSVIVG01016449001 GSVIVG01016493001 GSVIVG01016580001 GSVIVG01016624001 GSVIVG01016628001 GSVIVG01016661001 GSVIVG01016666001 GSVIVG01016717001 GSVIVG01016742001 GSVIVG01016743001 GSVIVG01016757001 GSVIVG01016791001 GSVIVG01016906001 GSVIVG01016924001 GSVIVG01016965001
GSVIVG01017005001 GSVIVG01017052001 GSVIVG01017066001 GSVIVG01017172001 GSVIVG01017175001 GSVIVG01017205001 GSVIVG01017217001 GSVIVG01017232001 GSVIVG01017261001 GSVIVG01017269001 GSVIVG01017292001 GSVIVG01017301001 GSVIVG01017323001 GSVIVG01017327001 GSVIVG01017329001 GSVIVG01017364001 GSVIVG01017366001 GSVIVG01017381001 GSVIVG01017444001 GSVIVG01017493001 GSVIVG01017496001 GSVIVG01017522001 GSVIVG01017597001 GSVIVG01017611001 GSVIVG01017758001
GSVIVG01017771001 GSVIVG01017913001 GSVIVG01017970001 GSVIVG01018008001 GSVIVG01018029001 GSVIVG01018093001 GSVIVG01018161001 GSVIVG01018248001 GSVIVG01018335001 GSVIVG01018388001 GSVIVG01018524001 GSVIVG01018528001 GSVIVG01018654001 GSVIVG01018667001 GSVIVG01018802001 GSVIVG01018904001 GSVIVG01018936001 GSVIVG01018942001 GSVIVG01019033001 GSVIVG01019070001 GSVIVG01019149001 GSVIVG01019195001 GSVIVG01019222001 GSVIVG01019412001 GSVIVG01019483001
GSVIVG01019519001 GSVIVG01019535001 GSVIVG01019556001 GSVIVG01019611001 GSVIVG01019646001 GSVIVG01019660001 GSVIVG01019666001 GSVIVG01019765001 GSVIVG01019865001 GSVIVG01019868001 GSVIVG01019878001 GSVIVG01019909001 GSVIVG01019914001 GSVIVG01019957001 GSVIVG01019965001 GSVIVG01020026001 GSVIVG01020040001 GSVIVG01020107001 GSVIVG01020108001 GSVIVG01020114001 GSVIVG01020167001 GSVIVG01020295001 GSVIVG01020380001 GSVIVG01020426001 GSVIVG01020446001
GSVIVG01020484001 GSVIVG01020508001 GSVIVG01020687001 GSVIVG01020737001 GSVIVG01020738001 GSVIVG01020867001 GSVIVG01020876001 GSVIVG01021014001 GSVIVG01021028001 GSVIVG01021107001 GSVIVG01021145001 GSVIVG01021300001 GSVIVG01021317001 GSVIVG01021353001 GSVIVG01021365001 GSVIVG01021442001 GSVIVG01021600001 GSVIVG01021628001 GSVIVG01021637001 GSVIVG01021647001 GSVIVG01021673001 GSVIVG01021676001 GSVIVG01021980001 GSVIVG01022084001 GSVIVG01022224001
GSVIVG01022234001 GSVIVG01022235001 GSVIVG01022277001 GSVIVG01022282001 GSVIVG01022283001 GSVIVG01022329001 GSVIVG01022452001 GSVIVG01022512001 GSVIVG01022591001 GSVIVG01022604001 GSVIVG01022666001 GSVIVG01022705001 GSVIVG01022784001 GSVIVG01022890001 GSVIVG01022935001 GSVIVG01022937001 GSVIVG01022986001 GSVIVG01022990001 GSVIVG01023026001 GSVIVG01023078001 GSVIVG01023130001 GSVIVG01023303001 GSVIVG01023312001 GSVIVG01023383001 GSVIVG01023406001
GSVIVG01023441001 GSVIVG01023556001 GSVIVG01023570001 GSVIVG01023579001 GSVIVG01023695001 GSVIVG01023804001 GSVIVG01023806001 GSVIVG01023830001 GSVIVG01023847001 GSVIVG01023902001 GSVIVG01023906001 GSVIVG01023923001 GSVIVG01023933001 GSVIVG01024034001 GSVIVG01024040001 GSVIVG01024107001 GSVIVG01024142001 GSVIVG01024152001 GSVIVG01024321001 GSVIVG01024369001 GSVIVG01024377001 GSVIVG01024441001 GSVIVG01024474001 GSVIVG01024502001 GSVIVG01024518001
GSVIVG01024528001 GSVIVG01024531001 GSVIVG01024674001 GSVIVG01024677001 GSVIVG01024685001 GSVIVG01024725001 GSVIVG01024799001 GSVIVG01024808001 GSVIVG01024838001 GSVIVG01024844001 GSVIVG01024854001 GSVIVG01025027001 GSVIVG01025156001 GSVIVG01025253001 GSVIVG01025305001 GSVIVG01025307001 GSVIVG01025313001 GSVIVG01025332001 GSVIVG01025342001 GSVIVG01025364001 GSVIVG01025373001 GSVIVG01025487001 GSVIVG01025547001 GSVIVG01025591001 GSVIVG01025600001
GSVIVG01025605001 GSVIVG01025652001 GSVIVG01025745001 GSVIVG01025749001 GSVIVG01025784001 GSVIVG01025785001 GSVIVG01025975001 GSVIVG01025990001 GSVIVG01026193001 GSVIVG01026237001 GSVIVG01026287001 GSVIVG01026315001 GSVIVG01026577001 GSVIVG01026580001 GSVIVG01026604001 GSVIVG01026606001 GSVIVG01026608001 GSVIVG01026725001 GSVIVG01026757001 GSVIVG01026843001 GSVIVG01026884001 GSVIVG01026885001 GSVIVG01026886001 GSVIVG01026887001 GSVIVG01026924001
GSVIVG01026946001 GSVIVG01026961001 GSVIVG01026967001 GSVIVG01026995001 GSVIVG01027000001 GSVIVG01027036001 GSVIVG01027053001 GSVIVG01027183001 GSVIVG01027186001 GSVIVG01027262001 GSVIVG01027396001 GSVIVG01027429001 GSVIVG01027441001 GSVIVG01027454001 GSVIVG01027465001 GSVIVG01027470001 GSVIVG01027472001 GSVIVG01027475001 GSVIVG01027477001 GSVIVG01027519001 GSVIVG01027578001 GSVIVG01027643001 GSVIVG01027776001 GSVIVG01027862001 GSVIVG01027904001
GSVIVG01027929001 GSVIVG01027972001 GSVIVG01027975001 GSVIVG01028001001 GSVIVG01028033001 GSVIVG01028122001 GSVIVG01028162001 GSVIVG01028183001 GSVIVG01028295001 GSVIVG01028306001 GSVIVG01028425001 GSVIVG01028552001 GSVIVG01028578001 GSVIVG01028606001 GSVIVG01028670001 GSVIVG01028708001 GSVIVG01028915001 GSVIVG01028929001 GSVIVG01028965001 GSVIVG01029158001 GSVIVG01029179001 GSVIVG01029219001 GSVIVG01029221001 GSVIVG01029232001 GSVIVG01029241001
GSVIVG01029257001 GSVIVG01029258001 GSVIVG01029293001 GSVIVG01029320001 GSVIVG01029321001 GSVIVG01029326001 GSVIVG01029411001 GSVIVG01029415001 GSVIVG01029446001 GSVIVG01029746001 GSVIVG01029754001 GSVIVG01029755001 GSVIVG01029802001 GSVIVG01029813001 GSVIVG01029832001 GSVIVG01029833001 GSVIVG01029909001 GSVIVG01029945001 GSVIVG01029987001 GSVIVG01029992001 GSVIVG01030002001 GSVIVG01030083001 GSVIVG01030116001 GSVIVG01030163001 GSVIVG01030189001
GSVIVG01030213001 GSVIVG01030269001 GSVIVG01030431001 GSVIVG01030452001 GSVIVG01030582001 GSVIVG01030642001 GSVIVG01030716001 GSVIVG01030951001 GSVIVG01030965001 GSVIVG01030973001 GSVIVG01031090001 GSVIVG01031143001 GSVIVG01031178001 GSVIVG01031179001 GSVIVG01031191001 GSVIVG01031249001 GSVIVG01031264001 GSVIVG01031298001 GSVIVG01031326001 GSVIVG01031358001 GSVIVG01031399001 GSVIVG01031461001 GSVIVG01031492001 GSVIVG01031674001 GSVIVG01031693001
GSVIVG01031707001 GSVIVG01031755001 GSVIVG01031814001 GSVIVG01031818001 GSVIVG01031822001 GSVIVG01031823001 GSVIVG01031825001 GSVIVG01031834001 GSVIVG01032083001 GSVIVG01032088001 GSVIVG01032092001 GSVIVG01032123001 GSVIVG01032181001 GSVIVG01032195001 GSVIVG01032208001 GSVIVG01032264001 GSVIVG01032319001 GSVIVG01032365001 GSVIVG01032410001 GSVIVG01032425001 GSVIVG01032431001 GSVIVG01032471001 GSVIVG01032472001 GSVIVG01032513001 GSVIVG01032531001
GSVIVG01032533001 GSVIVG01032536001 GSVIVG01032580001 GSVIVG01032592001 GSVIVG01032655001 GSVIVG01032705001 GSVIVG01032747001 GSVIVG01032764001 GSVIVG01032778001 GSVIVG01032801001 GSVIVG01032827001 GSVIVG01032830001 GSVIVG01032860001 GSVIVG01032861001 GSVIVG01032870001 GSVIVG01032892001 GSVIVG01032900001 GSVIVG01032942001 GSVIVG01032981001 GSVIVG01032989001 GSVIVG01033027001 GSVIVG01033100001 GSVIVG01033255001 GSVIVG01033504001 GSVIVG01033533001
GSVIVG01033543001 GSVIVG01033546001 GSVIVG01033637001 GSVIVG01033668001 GSVIVG01033678001 GSVIVG01033730001 GSVIVG01033867001 GSVIVG01033874001 GSVIVG01033899001 GSVIVG01033949001 GSVIVG01033976001 GSVIVG01033977001 GSVIVG01034037001 GSVIVG01034109001 GSVIVG01034110001 GSVIVG01034155001 GSVIVG01034216001 GSVIVG01034264001 GSVIVG01034416001 GSVIVG01034844001 GSVIVG01034882001 GSVIVG01034887001 GSVIVG01035004001 GSVIVG01035013001 GSVIVG01035038001
GSVIVG01035109001 GSVIVG01035110001 GSVIVG01035131001 GSVIVG01035207001 GSVIVG01035295001 GSVIVG01035302001 GSVIVG01035312001 GSVIVG01035322001 GSVIVG01035350001 GSVIVG01035437001 GSVIVG01035470001 GSVIVG01035471001 GSVIVG01035479001 GSVIVG01035607001 GSVIVG01035612001 GSVIVG01035638001 GSVIVG01035829001 GSVIVG01036032001 GSVIVG01036052001 GSVIVG01036081001 GSVIVG01036138001 GSVIVG01036191001 GSVIVG01036201001 GSVIVG01036214001 GSVIVG01036236001
GSVIVG01036346001 GSVIVG01036390001 GSVIVG01036454001 GSVIVG01036533001 GSVIVG01036585001 GSVIVG01036586001 GSVIVG01036604001 GSVIVG01036659001 GSVIVG01036669001 GSVIVG01036682001 GSVIVG01036691001 GSVIVG01036746001 GSVIVG01036757001 GSVIVG01036815001 GSVIVG01036889001 GSVIVG01036920001 GSVIVG01036965001 GSVIVG01037064001 GSVIVG01037066001 GSVIVG01037085001 GSVIVG01037111001 GSVIVG01037261001 GSVIVG01037270001 GSVIVG01037389001 GSVIVG01037479001
GSVIVG01037555001 GSVIVG01037580001 GSVIVG01037683001 GSVIVG01037690001 GSVIVG01037782001 GSVIVG01037786001 GSVIVG01037842001 GSVIVG01037902001 GSVIVG01038015001 GSVIVG01038093001 GSVIVG01038106001 GSVIVG01038159001 GSVIVG01038172001 GSVIVG01038308001 GSVIVG01038310001 GSVIVG01038386001 GSVIVG01038402001 GSVIVG01038453001 GSVIVG01038492001 GSVIVG01038540001 GSVIVG01038632001 GSVIVG01038659001 GSVIVG01038667001 GSVIVG01038724001
